Organism: Davidia involucrata
Source: MapMan bin assignment (PLAZA 5.0)

Subgroup 1 (195):
Dinv14875, Dinv13457, Dinv35996, Dinv22964, Dinv20659, Dinv04362, Dinv36264, Dinv25700, Dinv37669, Dinv27129, Dinv43789, Dinv35994, Dinv39266, Dinv01438, Dinv05425, Dinv25790, Dinv34131, Dinv39091, Dinv15512, Dinv14890, Dinv34728, Dinv12119, Dinv34623, Dinv33757, Dinv26505,
Dinv39341, Dinv42748, Dinv04987, Dinv43447, Dinv28625, Dinv38904, Dinv15504, Dinv15290, Dinv15764, Dinv24023, Dinv16660, Dinv12112, Dinv38988, Dinv40766, Dinv36724, Dinv03742, Dinv25033, Dinv41483, Dinv21749, Dinv41839, Dinv38709, Dinv38578, Dinv13196, Dinv40900, Dinv31623,
Dinv09358, Dinv44248, Dinv13849, Dinv40459, Dinv14780, Dinv37168, Dinv41141, Dinv18133, Dinv37901, Dinv12242, Dinv26867, Dinv37870, Dinv27051, Dinv14327, Dinv02182, Dinv26298, Dinv19959, Dinv19654, Dinv12998, Dinv37868, Dinv02899, Dinv32609, Dinv14457, Dinv06821, Dinv41736,
Dinv26320, Dinv20608, Dinv42192, Dinv34225, Dinv07087, Dinv37025, Dinv26022, Dinv31192, Dinv04017, Dinv33858, Dinv34175, Dinv33471, Dinv35210, Dinv36488, Dinv35807, Dinv06136, Dinv44316, Dinv23412, Dinv34999, Dinv17875, Dinv44081, Dinv29860, Dinv35596, Dinv34140, Dinv25569,
Dinv22043, Dinv10076, Dinv28115, Dinv25570, Dinv39165, Dinv30259, Dinv41840, Dinv22042, Dinv37034, Dinv19026, Dinv32459, Dinv05162, Dinv42486, Dinv24523, Dinv03688, Dinv18318, Dinv33219, Dinv33486, Dinv43354, Dinv15129, Dinv11471, Dinv37867, Dinv14568, Dinv28551, Dinv27952,
Dinv15856, Dinv04359, Dinv33102, Dinv42375, Dinv42279, Dinv43774, Dinv34852, Dinv35209, Dinv21895, Dinv37320, Dinv24972, Dinv02577, Dinv19597, Dinv34337, Dinv44920, Dinv19039, Dinv15688, Dinv35790, Dinv39716, Dinv28447, Dinv35072, Dinv41273, Dinv21581, Dinv20643, Dinv14889,
Dinv28196, Dinv08355, Dinv01005, Dinv39192, Dinv20439, Dinv35086, Dinv14230, Dinv35081, Dinv33777, Dinv13459, Dinv18984, Dinv33389, Dinv22409, Dinv22180, Dinv19572, Dinv37602, Dinv30034, Dinv32848, Dinv43645, Dinv13834, Dinv40470, Dinv11517, Dinv33476, Dinv11512, Dinv37330,
Dinv21664, Dinv29362, Dinv29790, Dinv16678, Dinv19007, Dinv35602, Dinv11528, Dinv38547, Dinv21654, Dinv37170, Dinv41949, Dinv02578, Dinv37100, Dinv30677, Dinv41841, Dinv10647, Dinv38736, Dinv09408, Dinv29143, Dinv35919

Subgroup 2 (55):
Dinv01311, Dinv02538, Dinv02701, Dinv02742, Dinv07588, Dinv07990, Dinv12088, Dinv12848, Dinv12852, Dinv13120, Dinv13518, Dinv14466, Dinv14533, Dinv16428, Dinv16873, Dinv17651, Dinv17830, Dinv18728, Dinv19099, Dinv20020, Dinv20953, Dinv20990, Dinv21662, Dinv23434, Dinv23513,
Dinv23515, Dinv24930, Dinv25183, Dinv28274, Dinv28302, Dinv28333, Dinv28612, Dinv28914, Dinv30437, Dinv31142, Dinv33164, Dinv34425, Dinv34550, Dinv35782, Dinv35783, Dinv36093, Dinv36752, Dinv37077, Dinv37307, Dinv37980, Dinv38846, Dinv39173, Dinv39422, Dinv40210, Dinv40430,
Dinv42056, Dinv42061, Dinv42304, Dinv42609, Dinv44863

Subgroup 3 (48):
Dinv01519, Dinv04379, Dinv05277, Dinv05588, Dinv06057, Dinv06860, Dinv08445, Dinv09651, Dinv12134, Dinv13391, Dinv13909, Dinv14282, Dinv14547, Dinv14588, Dinv14848, Dinv14849, Dinv15840, Dinv16390, Dinv16438, Dinv16502, Dinv16656, Dinv16783, Dinv17253, Dinv19062, Dinv19573,
Dinv21124, Dinv21336, Dinv21758, Dinv23593, Dinv25187, Dinv25254, Dinv28223, Dinv28671, Dinv28920, Dinv28999, Dinv29045, Dinv29152, Dinv29592, Dinv29955, Dinv36018, Dinv36588, Dinv37064, Dinv38238, Dinv39893, Dinv41557, Dinv42123, Dinv42460, Dinv43925

Subgroup 4 (8):
Dinv19076, Dinv28239, Dinv28384, Dinv32514, Dinv32651, Dinv35258, Dinv35701, Dinv43857

MapMan bin: RNA biosynthesis > transcriptional regulation > MYB  transcription factor superfamily
Identifier: 15.5.2
Parent bin: RNA biosynthesis > transcriptional regulation
Child terms with annotated genes: RNA biosynthesis > transcriptional regulation > MYB  transcription factor superfamily > transcription factor (MYB) (195); RNA biosynthesis > transcriptional regulation > MYB  transcription factor superfamily > transcription factor (MYB-related) (55); RNA biosynthesis > transcriptional regulation > MYB  transcription factor superfamily > transcription factor (GARP) (48); RNA biosynthesis > transcriptional regulation > MYB  transcription factor superfamily > transcription factor (REVEILLE) (8)
